Organism: Confluentibacter flavum. Proteins placed by automatic annotation (unreviewed entries).

Member: glycine hydroxymethyltransferase (EC 2.1.2.1). Genes: glyA (CSW08_12465, A0A2N3HI65)
  (6R)-5,10-methylene-5,6,7,8-tetrahydrofolate + glycine + H2O = (6S)-5,6,7,8-tetrahydrofolate + L-serine [RHEA:15481]
Member: methylenetetrahydrofolate reductase (NADH) (EC 1.5.1.54); methylenetetrahydrofolate reductase [NAD(P)H] (EC 1.5.1.20). Genes: metF (CSW08_02715, A0A2N3HNH1)
  (6S)-5-methyl-5,6,7,8-tetrahydrofolate + NAD(+) = (6R)-5,10-methylene-5,6,7,8-tetrahydrofolate + NADH + H(+) [RHEA:19821]
Member: methylenetetrahydrofolate dehydrogenase (NADP(+)) (EC 1.5.1.5); methenyltetrahydrofolate cyclohydrolase (EC 3.5.4.9). Genes: folD (CSW08_08835, A0A2N3HK48)
  (6R)-5,10-methylene-5,6,7,8-tetrahydrofolate + NADP(+) = (6R)-5,10-methenyltetrahydrofolate + NADPH [RHEA:22812]
  (6R)-5,10-methenyltetrahydrofolate + H2O = (6R)-10-formyltetrahydrofolate + H(+) [RHEA:23700]

Pathway: tetrahydrofolate interconversion (one-carbon metabolism) in Confluentibacter flavum.
